Organism: Cyclobacterium qasimii. Proteins placed by automatic annotation (unreviewed entries).

Sub-pathway: L-alanine and anthranilate from L-kynurenine
Step 1 of 1: kynureninase (EC 3.7.1.3). Genes: kynU (CQA01_17770, A0A512CAK8)
  L-kynurenine + H2O = anthranilate + L-alanine + H(+) [RHEA:16813]
  3-hydroxy-L-kynurenine + H2O = 3-hydroxyanthranilate + L-alanine + H(+) [RHEA:25143]

Pathway: L-kynurenine degradation (amino-acid degradation) in Cyclobacterium qasimii.
